# Paludibacterium flexuosum THUN1379

Carbohydrate-active enzymes of this genome, by CAZy family (locus or protein name [GenBank protein]).
Taxonomy ID: 3112107
Lineage: cellular organisms; Bacteria; Pseudomonadati; Pseudomonadota; Betaproteobacteria; Neisseriales; Chromobacteriaceae; Paludibacterium
Glycoside Hydrolases (GH) in 14 proteins; GlycosylTransferases (GT) in 30 proteins; Carbohydrate Esterases (CE) in 4 proteins; Carbohydrate-Binding Modules (CBM) in 4 proteins

GH1
  THUN1379_13660 (BglC) [BEV71884.1]
GH3
  THUN1379_09420 (NagZ) [BEV71460.1]
GH18+CBM5+CBM5+CBM5
  THUN1379_19170 [BEV72435.1]
GH23
  THUN1379_23410 [BEV72859.1]
  THUN1379_25160 (IagB) [BEV73034.1]
  THUN1379_04920 (LtgA) [BEV71010.1]
GH23+CBM50+CBM50+CBM50
  THUN1379_32360 [BEV73754.1]
GH24
  THUN1379_24950 [BEV73013.1]
GH73
  THUN1379_09890 (FlgJ) [BEV71507.1]
GH102
  THUN1379_29200 [BEV73438.1]
GH103
  THUN1379_01510 (MltB) [BEV70669.1]
GH166+CE21
  THUN1379_14290 [BEV71947.1]
GHnc
  THUN1379_20170 [BEV72535.1]
  THUN1379_29440 (MltG) [BEV73462.1]
GT2
  THUN1379_22590 [BEV72777.1]
  THUN1379_32940 [BEV73812.1]
  THUN1379_10070 [BEV71525.1]
  THUN1379_30990 [BEV73617.1]
  THUN1379_29090 [BEV73427.1]
  THUN1379_31790 [BEV73697.1]
GT2+GT2+GT2
  THUN1379_17040 [BEV72222.1]
GT4
  THUN1379_17490 [BEV72267.1]
  THUN1379_14240 (PelF) [BEV71942.1]
  THUN1379_27200 [BEV73238.1]
  THUN1379_26370 [BEV73155.1]
  THUN1379_27930 (fragment) [BEV73311.1]
  THUN1379_27910 [BEV73309.1]
  THUN1379_26380 [BEV73156.1]
  THUN1379_26410 [BEV73159.1]
  THUN1379_17500 (WlbH) [BEV72268.1]
  THUN1379_26330 [BEV73151.1]
  THUN1379_10060 [BEV71524.1]
GT9
  THUN1379_22580 (WaaC) (fragment) [BEV72776.1]
  THUN1379_02370 (WaaF) [BEV70755.1]
  THUN1379_26420 (RfaQ) [BEV73160.1]
GT19
  THUN1379_05190 (LpxB) [BEV71037.1]
GT28
  THUN1379_19840 (MurG) [BEV72502.1]
GT30
  THUN1379_22570 (WaaA) [BEV72775.1]
GT44
  THUN1379_25430 [BEV73061.1]
GT51
  THUN1379_26510 [BEV73169.1]
  THUN1379_15050 (MtgA) [BEV72023.1]
GT83
  THUN1379_31020 [BEV73620.1]
GT104
  THUN1379_12840 (EarP) [BEV71802.1]
GT119
  THUN1379_20010 (RodA) [BEV72519.1]
CE4
  THUN1379_33030 [BEV73821.1]
CE9
  THUN1379_23640 (NagA) [BEV72882.1]
CE11
  THUN1379_19780 (LpxC) [BEV72496.1]
CBM5
  THUN1379_25140 [BEV73032.1]
CBM50
  THUN1379_15920 [BEV72110.1]